Ligand: POSTN
Organism: Callithrix jacchus

Receptors in cell-cell communication lists:
- ITGAV: listed by ConnectomeDB2025; inferred from the human pair; PMID 12235007, 27905395
- ITGB3: listed by ConnectomeDB2025; inferred from the human pair; PMID 12235007
- ITGB5: listed by ConnectomeDB2025; inferred from the human pair; PMID 12235007
- STAB1: listed by ConnectomeDB2025; inferred from the human pair; PMID 36325910
- STAB2: listed by ConnectomeDB2025; inferred from the human pair; PMID 36325910